Arginine and proline metabolism in Bifidobacterium longum subsp longum NCIMB8809
Subsystem of AGORA2 Bifidobacterium longum subsp longum NCIMB8809, a genome-scale metabolic model of Bifidobacterium longum subsp longum NCIMB8809, version 2.01. It holds 13 reactions and 13 genes.

1. 5-deoxyadenosine nuclosidase (5DOAN)
   5-Deoxyadenosine + Water -> 5-deoxyribose + Adenine  (cytosol)

2. Trans-aconitate methyltransferase (ACONMT), EC 2.1.1.144
   trans-Aconitate + S-Adenosyl-L-methionine -> E-3-carboxy-2-pentenedioate 6-methyl ester + S-Adenosyl-L-homocysteine  (cytosol)
   Genes: Bifidobacterium_longum_subsp_longum_NCIMB8809__.RAST.CDS.1353

3. acetylornithine transaminase (ACOTA), EC 2.6.1.11
   N(2)-acetyl-L-ornithine + 2-Oxoglutarate <-> 2-acetamido-5-oxopentanoate + L-glutamate  (cytosol)
   Genes: Bifidobacterium_longum_subsp_longum_NCIMB8809__.RAST.CDS.564

4. glutamate 5-kinase (GLU5K), EC 2.7.2.11
   ATP + L-glutamate -> ADP + L-Glutamate 5-phosphate  (cytosol)
   Genes: Bifidobacterium_longum_subsp_longum_NCIMB8809__.RAST.CDS.1806

5. Glutamate-5-semialdehyde dehydrogenase, reversible (G5SDr), EC 1.2.1.41
   L-Glutamate 5-phosphate + proton + Nicotinamide adenine dinucleotide phosphate - reduced <-> L-Glutamate 5-semialdehyde + Nicotinamide adenine dinucleotide phosphate + hydrogenphosphate  (cytosol)
   Genes: Bifidobacterium_longum_subsp_longum_NCIMB8809__.RAST.CDS.594

6. ornithine transacetylase (ORNTAC), EC 2.3.1.35
   N(2)-acetyl-L-ornithine + L-glutamate <-> N-acetyl-L-glutamate(2-) + Ornithine  (cytosol)
   Genes: Bifidobacterium_longum_subsp_longum_NCIMB8809__.RAST.CDS.562

7. acetylglutamate kinase (ACGK), EC 2.7.2.8
   N-acetyl-L-glutamate(2-) + ATP -> N-acetyl-L-gamma-glutamyl phosphate(3-) + ADP  (cytosol)
   Genes: Bifidobacterium_longum_subsp_longum_NCIMB8809__.RAST.CDS.563

8. Adenosylmethionine Decarboxylase (ADMDC), EC 4.1.1.50
   S-Adenosyl-L-methionine + proton -> S-Adenosylmethioninamine + Carbon dioxide  (cytosol)

9. L-Erythro-4-Hydroxyglutamate:2-Oxoglutarate Aminotransferase (EHGLAT), EC 2.6.1.1
   2-Oxoglutarate + erythro-4-hydroxy-L-glutamate(1-) -> 4-hydroxy-2-oxoglutarate(2-) + L-glutamate  (cytosol)
   Genes: Bifidobacterium_longum_subsp_longum_NCIMB8809__.RAST.CDS.18 or Bifidobacterium_longum_subsp_longum_NCIMB8809__.RAST.CDS.871 or Bifidobacterium_longum_subsp_longum_NCIMB8809__.RAST.CDS.13 or Bifidobacterium_longum_subsp_longum_NCIMB8809__.RAST.CDS.473 or Bifidobacterium_longum_subsp_longum_NCIMB8809__.RAST.CDS.1805

10. methylthioadenosine nucleosidase (MTAN), EC 3.2.2.16
   5-Methylthioadenosine + Water -> 5-Methylthio-D-ribose + Adenine  (cytosol)
   Genes: Bifidobacterium_longum_subsp_longum_NCIMB8809__.RAST.CDS.278 and Bifidobacterium_longum_subsp_longum_NCIMB8809__.RAST.CDS.278

11. L-ProlineNADP+ 5-oxidoreductase (P5CRyr), EC 1.5.1.2
   Nicotinamide adenine dinucleotide phosphate + L-proline <-> 1-Pyrroline-5-carboxylate + 2 proton + Nicotinamide adenine dinucleotide phosphate - reduced  (cytosol)
   Genes: Bifidobacterium_longum_subsp_longum_NCIMB8809__.RAST.CDS.721

12. L-ProlineNAD+ 5-Oxidoreductase (PRO1x), EC 1.5.1.2, 1.5.99.8
   Nicotinamide adenine dinucleotide + L-proline -> 1-Pyrroline-5-carboxylate + 2 proton + Nicotinamide adenine dinucleotide - reduced  (cytosol)
   Genes: Bifidobacterium_longum_subsp_longum_NCIMB8809__.RAST.CDS.721

13. urease (UREA), EC 3.5.1.5
   Water + 2 proton + Urea -> Carbon dioxide + 2 Ammonium  (cytosol)

Genes: Bifidobacterium_longum_subsp_longum_NCIMB8809__.RAST.CDS.563, Bifidobacterium_longum_subsp_longum_NCIMB8809__.RAST.CDS.1353, Bifidobacterium_longum_subsp_longum_NCIMB8809__.RAST.CDS.564, Bifidobacterium_longum_subsp_longum_NCIMB8809__.RAST.CDS.18, Bifidobacterium_longum_subsp_longum_NCIMB8809__.RAST.CDS.871, Bifidobacterium_longum_subsp_longum_NCIMB8809__.RAST.CDS.13, Bifidobacterium_longum_subsp_longum_NCIMB8809__.RAST.CDS.473, Bifidobacterium_longum_subsp_longum_NCIMB8809__.RAST.CDS.1805, Bifidobacterium_longum_subsp_longum_NCIMB8809__.RAST.CDS.594, Bifidobacterium_longum_subsp_longum_NCIMB8809__.RAST.CDS.1806, Bifidobacterium_longum_subsp_longum_NCIMB8809__.RAST.CDS.278, Bifidobacterium_longum_subsp_longum_NCIMB8809__.RAST.CDS.562, Bifidobacterium_longum_subsp_longum_NCIMB8809__.RAST.CDS.721